Pyruvate metabolism - Clostridium perfringens ATCC 13124
KEGG pathway cpf00620
Organism: Clostridium perfringens ATCC 13124 (Prokaryotes > Bacteria > Clostridia > Clostridium)
Derived from the reference map by orthology, which does not show that the pathway is active here.
Class: Metabolism > Carbohydrate metabolism

[Phosphate acetyltransferase-acetate kinase pathway, acetyl-CoA => acetate (module M00579, complete in this genome)]
1. Acetyl-CoA <=> Acetyl phosphate. Acetyl-CoA + Orthophosphate <=> CoA + Acetyl phosphate (R00230, EC 2.3.1.8). Catalysed by phosphate acetyltransferase: pta (CPF_1978).
2. Acetyl phosphate <=> Acetate. ATP + Acetate <=> ADP + Acetyl phosphate (R00315, EC 2.7.2.1). Catalysed by acetate kinase: ackA (CPF_0208), ackA (CPF_1977).

[C4-dicarboxylic acid cycle, NADP - malic enzyme type (module M00172, partly present)]
1. Phosphoenolpyruvate => Oxaloacetate. Orthophosphate + Oxaloacetate <=> H2O + Phosphoenolpyruvate + CO2 (R00345, EC 4.1.1.31). Catalysed by phosphoenolpyruvate carboxylase: ppcA (CPF_1350).
2. Oxaloacetate <=> (S)-Malate. Reaction R00343. No gene is listed for this step.
3. (S)-Malate <=> Pyruvate + CO2. Reaction R00216. No gene is listed for this step.
4. Pyruvate <=> Phosphoenolpyruvate. ATP + Pyruvate + Orthophosphate <=> AMP + Phosphoenolpyruvate + Diphosphate (R00206, EC 2.7.9.1). Catalysed by pyruvate, orthophosphate dikinase: ppdK (CPF_2268).

[Further reactions]
* Pyruvate <=> Acetyl-CoA. 2 Reduced ferredoxin + Acetyl-CoA + CO2 + 2 H+ <=> 2 Oxidized ferredoxin + Pyruvate + CoA (R01196, EC 1.2.7.1). Catalysed by pyruvate-ferredoxin/flavodoxin oxidoreductase: nifJ (CPF_2318).
* Pyruvate <=> Acetyl-CoA. Pyruvate + CoA + Oxidized flavodoxin <=> Acetyl-CoA + CO2 + Reduced flavodoxin (R10866, EC 1.2.8.1). Catalysed by pyruvate-ferredoxin/flavodoxin oxidoreductase: nifJ.
* Phosphoenolpyruvate => Pyruvate. ATP + Pyruvate <=> ADP + Phosphoenolpyruvate (R00200, EC 2.7.1.40). Catalysed by pyruvate kinase: pyk (CPF_0351), CPF_1281, pyk (CPF_2404).
* Acetyl phosphate => Acetate. Acetyl phosphate + H2O <=> Acetate + Orthophosphate (R00317, EC 3.6.1.7). Catalysed by acylphosphatase: CPF_2228.
* Acetyl-CoA + Formate <=> Pyruvate. Acetyl-CoA + Formate <=> CoA + Pyruvate (R00212, EC 2.3.1.54). Catalysed by formate C-acetyltransferase: pfl (CPF_1356).
* Acetyl-CoA => Acetoacetyl-CoA. 2 Acetyl-CoA <=> CoA + Acetoacetyl-CoA (R00238, EC 2.3.1.9). Catalysed by acetyl-CoA C-acetyltransferase: CPF_2460.
* Acetyl-CoA => Malonyl-CoA. ATP + Acetyl-CoA + HCO3- <=> ADP + Orthophosphate + Malonyl-CoA (R00742, EC 6.4.1.2). Catalysed by acetyl-CoA carboxylase, biotin carboxylase subunit: accC (CPF_1330); acetyl-CoA carboxylase carboxyl transferase subunit alpha: accA (CPF_1332); acetyl-CoA carboxylase carboxyl transferase subunit beta: accD (CPF_1331); acetyl-CoA carboxylase biotin carboxyl carrier protein: accB (CPF_1328).
* Acetyl-CoA <=> Acetate. Acetyl-CoA + Propanoate <=> Acetate + Propanoyl-CoA (R00928, EC 2.8.3.1). Catalysed by propionate CoA-transferase: CPF_0091.
* (R)-Lactate => Pyruvate. (R)-Lactate + 2 NAD+ + 2 Reduced ferredoxin <=> Pyruvate + 2 NADH + 2 Oxidized ferredoxin (R13049, EC 1.1.1.436). Catalysed by lactate dehydrogenase (NAD+,ferredoxin) subunit LctD: CPF_0310; lactate dehydrogenase (NAD+,ferredoxin) subunit LctC: CPF_0309; lactate dehydrogenase (NAD+,ferredoxin) subunit LctB: CPF_0308.
* Phosphoenolpyruvate => Pyruvate. Nucleoside triphosphate + Pyruvate <=> NDP + Phosphoenolpyruvate (R02320, EC 2.7.1.40). Catalysed by pyruvate kinase: pyk, CPF_1281.
* (S)-Lactate <=> Pyruvate. (S)-Lactate + NAD+ <=> Pyruvate + NADH + H+ (R00703, EC 1.1.1.27). Catalysed by L-lactate dehydrogenase: ldh (CPF_0098).
* (S)-Lactate => Pyruvate. (S)-Lactate + 2 NAD+ + 2 Reduced ferredoxin <=> Pyruvate + 2 NADH + 2 Oxidized ferredoxin (R13050, EC 1.1.1.436). Catalysed by lactate dehydrogenase (NAD+,ferredoxin) subunit LctD: CPF_0310; lactate dehydrogenase (NAD+,ferredoxin) subunit LctC: CPF_0309; lactate dehydrogenase (NAD+,ferredoxin) subunit LctB: CPF_0308.
* Acetaldehyde <=> Acetyl-CoA. Acetaldehyde + CoA + NAD+ <=> Acetyl-CoA + NADH + H+ (R00228, EC 1.2.1.10). Catalysed by acetaldehyde dehydrogenase (acetylating): CPF_0895; acetaldehyde dehydrogenase / alcohol dehydrogenase: adhE (CPF_2855).
* Acetaldehyde <=> Acetate. Acetaldehyde + NAD+ + H2O <=> Acetate + NADH + H+ (R00710, EC 1.2.1.3). Catalysed by aldehyde dehydrogenase (NAD+): CPF_2610.
* Ethanol <=> Acetaldehyde. Ethanol + NAD+ <=> Acetaldehyde + NADH + H+ (R00754, EC 1.1.1.1). Catalysed by acetaldehyde dehydrogenase / alcohol dehydrogenase: adhE; alcohol dehydrogenase: CPF_0451.
* (R)-S-Lactoylglutathione => (R)-Lactate. (R)-S-Lactoylglutathione + H2O <=> Glutathione + (R)-Lactate (R01736, EC 3.1.2.6). Catalysed by hydroxyacylglutathione hydrolase: CPF_2191.
* (R)-S-Lactoylglutathione <=> Methylglyoxal. (R)-S-Lactoylglutathione <=> Glutathione + Methylglyoxal (R02530, EC 4.4.1.5). Catalysed by lactoylglutathione lyase: CPF_0449.

[Compounds on the reference map, across all species]
Pyruvate; Acetyl-CoA; Acetate; Oxaloacetate; Succinate; Formate; Thiamin diphosphate; Phosphoenolpyruvate; Malonyl-CoA; Acetaldehyde; Fumarate; (S)-Malate; (S)-Lactate; Acetyl phosphate; (R)-Lactate; Acetoacetyl-CoA; (S)-Lactaldehyde; Ethanol; Methylglyoxal; (R)-Lactaldehyde; (R)-2-Hydroxybutane-1,2,4-tricarboxylate; (R)-2-Ethylmalate; alpha-Isopropylmalate; Acetylenedicarboxylate; (R)-S-Lactoylglutathione; 2-Hydroxyethylenedicarboxylate; 2-(alpha-Hydroxyethyl)thiamine diphosphate; Acetyl adenylate; 2-Propylmalate; Enzyme N6-(lipoyl)lysine; Enzyme N6-(dihydrolipoyl)lysine; [Dihydrolipoyllysine-residue acetyltransferase] S-acetyldihydrolipoyllysine

[Modules complete in this genome]
* Phosphate acetyltransferase-acetate kinase pathway, acetyl-CoA => acetate (M00579)
* Pyruvate oxidation, pyruvate => acetyl-CoA (M00307)

[Related pathways]
* Glycolysis / Gluconeogenesis; Fatty acid biosynthesis; Alanine, aspartate and glutamate metabolism; Glycine, serine and threonine metabolism; Valine, leucine and isoleucine biosynthesis; Lysine biosynthesis; Glyoxylate and dicarboxylate metabolism; Propanoate metabolism; Butanoate metabolism; Nicotinate and nicotinamide metabolism
